Exopolysaccharide biosynthesis - Exiguobacterium profundum
KEGG pathway epf00543
Organism: Exiguobacterium profundum (Prokaryotes > Bacteria > Bacilli > Exiguobacterium)
Projected from a reference pathway through KEGG orthologs, so not all of it need apply to this organism.
Class: Metabolism > Glycan biosynthesis and metabolism

Genes
OE059_03940: undecaprenyl/decaprenyl-phosphate alpha-N-acetylglucosaminyl 1-phosphate transferase [K02851; EC 2.7.8.33, 2.7.8.35]
OE059_03410: MBOAT family protein [K19294]
OE059_14845: MBOAT family protein [K19294]
cysE (OE059_00525): serine O-acetyltransferase [K00640; EC 2.3.1.30]
